AGORA2 Bacteroides fragilis ERR1204056: Glycerophospholipid metabolism
Organism: Bacteroides fragilis ERR1204056
115 reactions and 17 genes.

reaction | equation | compartment | EC | gene rule | PMID
AGPAT120: 1-tetradecanoyl-sn-glycerol 3-phosphate O-acyltransferase (n-C12:0) | 1-acyl-sn-glycerol 3-phosphate(2-) + Dodecanoyl-ACP (n-C12:0ACP) -> acyl carrier protein + 1,2-didodecanoyl-sn-glycerol 3-phosphate | cytosol | 2.3.1.51 | ERR1204056.contigs.RAST.CDS.3815 or ERR1204056.contigs.RAST.CDS.2137 | -
2MBCOATA: 2-methylbutanoyl-CoA[acyl-carrier-protein] transferase | 2-methylbutanoyl-CoA(4-) + acyl carrier protein <-> 2-methylbutanoyl-ACP,2-methylbutyryl-ACP + CoA | cytosol | 2.3.1.180 | ERR1204056.contigs.RAST.CDS.3484 | -
AIHPDCOATA: 14-methyl-hexa-decanoyl-ACP[acyl-carrier-protein] transferase | 14-methyl-hexa-decanoyl-ACP + CoA <-> acyl carrier protein + fa12coa,Anteiso-C17:0 CoA Anteisoheptadecanoyl-CoA | cytosol | 2.3.1.180 | ERR1204056.contigs.RAST.CDS.3484 | -
AIPDCOATA: 12-methyl-tetra-decanoyl-ACP[acyl-carrier-protein] transferase | 12-methyl-tetra-decanoyl-ACP + CoA <-> acyl carrier protein + fa4coa,Anteiso-C15:0 CoA Anteisopentadecanoyl-CoA | cytosol | 2.3.1.180 | ERR1204056.contigs.RAST.CDS.3484 | -
IBCOATA: 2-methylpropionyl-CoA[acyl-carrier-protein] transferase | acyl carrier protein + isobutyryl-CoA(4-) <-> 2-methylpropionyl-ACP,isobutyryl-ACP + CoA | cytosol | 2.3.1.180 | ERR1204056.contigs.RAST.CDS.3484 | -
IHDCOATA: 14-methyl-pentadecanoyl-ACP[acyl-carrier-protein] transferase | 14-methyl-pentadecanoyl-ACP + CoA <-> acyl carrier protein + fa6coa,Iso-C16:0 CoA Isohexadecanoyl-CoA | cytosol | 2.3.1.180 | ERR1204056.contigs.RAST.CDS.3484 | -
IHPDCOATA: 15-methyl-hexa-decanoyl-ACP[acyl-carrier-protein] transferase | 15-methyl-hexa-decanoyl-ACP + CoA <-> acyl carrier protein + fa11coa, Iso-C17:0 CoA Isoheptadecanoyl-CoA | cytosol | 2.3.1.180 | ERR1204056.contigs.RAST.CDS.3484 | -
IPDCOATA: 13-methyl-tetra-decanoyl-ACP[acyl-carrier-protein] transferase | 13-methyl-tetra-decanoyl-ACP + CoA <-> acyl carrier protein + fa3coa,Iso-C15:0 CoA Isopentadecanoyl-CoA | cytosol | 2.3.1.180 | ERR1204056.contigs.RAST.CDS.3484 | -
ITDCOATA: 12-methyl-tridecanoyl-ACP[acyl-carrier-protein] transferase | 12-methyl-tridecanoyl-ACP + CoA <-> acyl carrier protein + fa1coa,Iso-C14:0 CoA Isotetradecanoyl-CoA | cytosol | 2.3.1.180 | ERR1204056.contigs.RAST.CDS.3484 | -
IVCOATA: 3-methylbutanoyl-CoA[acyl-carrier-protein] transferase | acyl carrier protein + Isovaleryl-CoA <-> 3-methylbutanoyl-ACP,isovaleryl-ACP + CoA | cytosol | 2.3.1.180 | ERR1204056.contigs.RAST.CDS.3484 | -
PMTCOATA: hexadecanoyl-ACP[acyl-carrier-protein] transferase | CoA + Palmitoyl-ACP (n-C16:0ACP) <-> acyl carrier protein + Palmitoyl-CoA (n-C16:0CoA) | cytosol | 2.3.1.180 | ERR1204056.contigs.RAST.CDS.3484 | -
STCOATA: stearyl-ACP[acyl-carrier-protein] transferase | CoA + Octadecanoyl-ACP (n-C18:0ACP) <-> acyl carrier protein + Stearoyl-CoA (n-C18:0CoA) | cytosol | 2.3.1.180 | ERR1204056.contigs.RAST.CDS.3484 | -
TDCOATA: tetradecanoyl-ACP[acyl-carrier-protein] transferase | CoA + Myristoyl-ACP (n-C14:0ACP) <-> acyl carrier protein + Tetradecanoyl-CoA (n-C14:0CoA) | cytosol | 2.3.1.180 | ERR1204056.contigs.RAST.CDS.3484 | -
ACOAAGPAT140: myristoyl-1-acylglycerol-3-phosphate O-acyltransferase | 1-tetradecanoyl-sn-glycerol 3-phosphate + Tetradecanoyl-CoA (n-C14:0CoA) -> CoA + 1,2-ditetradecanoyl-sn-glycerol 3-phosphate | cytosol | 2.3.1.51 | ERR1204056.contigs.RAST.CDS.3815 or ERR1204056.contigs.RAST.CDS.2137 | -
DASYN140: CDP-diacylglycerol synthetase (n-C14:0) | CTP + H+ + 1,2-ditetradecanoyl-sn-glycerol 3-phosphate -> CDP-1,2-ditetradecanoylglycerol + Diphosphate | cytosol | 2.7.7.41 | ERR1204056.contigs.RAST.CDS.4486 or ERR1204056.contigs.RAST.CDS.3816 | -
PGSA140: Phosphatidylglycerol synthase (n-C14:0) | CDP-1,2-ditetradecanoylglycerol + Glycerol 3-phosphate -> CMP + H+ + Phosphatidylglycerophosphate (ditetradecanoyl, n-C14:0) | cytosol | 2.7.8.5 | ERR1204056.contigs.RAST.CDS.3817 | -
PSSA140: Phosphatidylserine syntase (n-C14:0) | CDP-1,2-ditetradecanoylglycerol + L-serine -> CMP + H+ + phosphatidylserine (ditetradecanoyl, n-C14:0) | cytosol | 2.7.8.8 | ERR1204056.contigs.RAST.CDS.4418 | -
PSD140: Phosphatidylserine decarboxylase (n-C14:0) | H+ + phosphatidylserine (ditetradecanoyl, n-C14:0) -> CO2 + phosphatidylethanolamine (ditetradecanoyl, n-C14:0) | cytosol | 4.1.1.65 | ERR1204056.contigs.RAST.CDS.4419 | -
ACOAAGPAT180: stearoyl-1-acylglycerol-3-phosphate O-acyltransferase | 1-octadecanoyl-sn-glycerol 3-phosphate + Stearoyl-CoA (n-C18:0CoA) -> CoA + 1,2-dioctadecanoyl-sn-glycerol 3-phosphate | cytosol | 2.3.1.51 | ERR1204056.contigs.RAST.CDS.2137 or ERR1204056.contigs.RAST.CDS.3815 | -
DASYN180: CDP-diacylglycerol synthetase (n-C18:0) | CTP + H+ + 1,2-dioctadecanoyl-sn-glycerol 3-phosphate -> CDP-1,2-dioctadecanoylglycerol + Diphosphate | cytosol | 2.7.7.41 | ERR1204056.contigs.RAST.CDS.4486 or ERR1204056.contigs.RAST.CDS.3816 | -
PGSA180: Phosphatidylglycerol synthase (n-C18:0) | CDP-1,2-dioctadecanoylglycerol + Glycerol 3-phosphate -> CMP + H+ + Phosphatidylglycerophosphate (dioctadecanoyl, n-C18:0) | cytosol | 2.7.8.5 | ERR1204056.contigs.RAST.CDS.3817 | -
PGPP180: phosphatidylglycerol phosphate phosphatase (n-C18:0) | H2O + Phosphatidylglycerophosphate (dioctadecanoyl, n-C18:0) -> Phosphatidylglycerol (dioctadecanoyl, n-C18:0) + phosphate | cytosol | 3.1.3.27 | - | -
CLPNS180: stearoyl-cardiolipin synthase | 2 Phosphatidylglycerol (dioctadecanoyl, n-C18:0) <-> cardiolipin (tetraoctadecanoyl, n-C18:0) + Glycerol | cytosol | 2.7.8.- | ERR1204056.contigs.RAST.CDS.4461 or ERR1204056.contigs.RAST.CDS.3954 | -
CLPNS140: myristoyl-cardiolipin synthase | 2 Phosphatidylglycerol (ditetradecanoyl, n-C14:0) <-> cardiolipin (tetratetradecanoyl, n-C14:0) + Glycerol | cytosol | 2.7.8.- | ERR1204056.contigs.RAST.CDS.3954 or ERR1204056.contigs.RAST.CDS.4461 | -
CLPNS160: palmitoyl-cardiolipin synthase | 2 Phosphatidylglycerol (dihexadecanoyl, n-C16:0) <-> cardiolipin (tetrahexadecanoyl, n-C16:0) + Glycerol | cytosol | 2.7.8.- | ERR1204056.contigs.RAST.CDS.4461 or ERR1204056.contigs.RAST.CDS.3954 | -
CLPNSAI15: anteisopentadecanoyl-cardiolipin synthase | 2 Phosphatidylglycerol (12-methyl-tetradecanoyl, anteiso-C15) <-> cardiolipin (12-methyl-tetradecanoyl, anteiso-C15) + Glycerol | cytosol | 2.7.8.- | ERR1204056.contigs.RAST.CDS.4461 or ERR1204056.contigs.RAST.CDS.3954 | -
CLPNSAI17: anteisoheptadecanoyl-cardiolipin synthase | 2 Phosphatidylglycerol (14-methyl-hexadecanoyl, anteiso-C17) <-> cardiolipin (14-methyl-hexadecanoyl, anteiso-C17) + Glycerol | cytosol | 2.7.8.- | ERR1204056.contigs.RAST.CDS.3954 or ERR1204056.contigs.RAST.CDS.4461 | -
CLPNSI14: isotetradecanoyl-cardiolipin synthase | 2 Phosphatidylglycerol (12-methyltridecanoyl, iso-C14) <-> cardiolipin (12-methyl-tridecanoyl, iso-C14) + Glycerol | cytosol | 2.7.8.- | ERR1204056.contigs.RAST.CDS.4461 or ERR1204056.contigs.RAST.CDS.3954 | -
CLPNSI15: isopentadecanoyl-cardiolipin synthase | 2 Phosphatidylglycerol (13-methyltetradecanoyl, iso-C15) <-> cardiolipin (13-methyl-tetradecanoyl, iso-C15) + Glycerol | cytosol | 2.7.8.- | ERR1204056.contigs.RAST.CDS.4461 or ERR1204056.contigs.RAST.CDS.3954 | -
CLPNSI16: isohexadecanoyl-cardiolipin synthase | 2 Phosphatidylglycerol (14-methylpentadecanoyl, iso-C16) <-> cardiolipin (14-methyl-pentadecanoyl, iso-C16) + Glycerol | cytosol | 2.7.8.- | ERR1204056.contigs.RAST.CDS.4461 or ERR1204056.contigs.RAST.CDS.3954 | -
CLPNSI17: isoheptadecanoyl-cardiolipin synthase | 2 Phosphatidylglycerol (15-methyl-hexadecanoyl, iso-C17) <-> cardiolipin (15-methyl-hexadecanoyl, iso-C17) + Glycerol | cytosol | 2.7.8.- | ERR1204056.contigs.RAST.CDS.3954 or ERR1204056.contigs.RAST.CDS.4461 | -
PSSA180: Phosphatidylserine syntase (n-C18:0) | CDP-1,2-dioctadecanoylglycerol + L-serine -> CMP + H+ + phosphatidylserine (dioctadecanoyl, n-C18:0) | cytosol | 2.7.8.8 | ERR1204056.contigs.RAST.CDS.4418 | -
PSD180: Phosphatidylserine decarboxylase (n-C18:0) | H+ + phosphatidylserine (dioctadecanoyl, n-C18:0) -> CO2 + phosphatidylethanolamine (dioctadecanoyl, n-C18:0) | cytosol | 4.1.1.65 | ERR1204056.contigs.RAST.CDS.4419 | -
ACOAAGPAT160: palmitoyl-1-acylglycerol-3-phosphate O-acyltransferase | 1-hexadecanoyl-sn-glycerol 3-phosphate + Palmitoyl-CoA (n-C16:0CoA) -> CoA + 1,2-dihexadecanoyl-sn-glycerol 3-phosphate | cytosol | 2.3.1.51 | ERR1204056.contigs.RAST.CDS.3815 or ERR1204056.contigs.RAST.CDS.2137 | -
DASYN160: CDP-diacylglycerol synthetase (n-C16:0) | CTP + H+ + 1,2-dihexadecanoyl-sn-glycerol 3-phosphate -> CDP-1,2-dihexadecanoylglycerol + Diphosphate | cytosol | 2.7.7.41 | ERR1204056.contigs.RAST.CDS.3816 or ERR1204056.contigs.RAST.CDS.4486 | -
PGSA160: Phosphatidylglycerol synthase (n-C16:0) | CDP-1,2-dihexadecanoylglycerol + Glycerol 3-phosphate -> CMP + H+ + Phosphatidylglycerophosphate (dihexadecanoyl, n-C16:0) | cytosol | 2.7.8.5 | ERR1204056.contigs.RAST.CDS.3817 | -
PSSA160: Phosphatidylserine syntase (n-C16:0) | CDP-1,2-dihexadecanoylglycerol + L-serine -> CMP + H+ + phosphatidylserine (dihexadecanoyl, n-C16:0) | cytosol | 2.7.8.8 | ERR1204056.contigs.RAST.CDS.4418 | -
PSD160: Phosphatidylserine decarboxylase (n-C16:0) | H+ + phosphatidylserine (dihexadecanoyl, n-C16:0) -> CO2 + phosphatidylethanolamine (dihexadecanoyl, n-C16:0) | cytosol | 4.1.1.65 | ERR1204056.contigs.RAST.CDS.4419 | -
ACOAAGPATI14: isotetradecanoyl-1-acylglycerol-3-phosphate O-acyltransferase | 1-isotetradecanoyl-sn-glycerol 3-phosphate (12-methyl-tridecanoyl, iso-C14) + fa1coa,Iso-C14:0 CoA Isotetradecanoyl-CoA -> CoA + H+ + 1,2-diisotetradecanoyl-sn-glycerol 3-phosphate (12-methyl-tridecanoyl, iso-C14) | cytosol | 2.3.1.51 | ERR1204056.contigs.RAST.CDS.2137 or ERR1204056.contigs.RAST.CDS.3815 | -
DASYNI14: isotetradecanoyl-phosphatidate cytidylyltransferase | CTP + H+ + 1,2-diisotetradecanoyl-sn-glycerol 3-phosphate (12-methyl-tridecanoyl, iso-C14) -> CDP-1,2-diisotetradecanoylglycerol (12-methyl-tridecanoyl, iso-C14) + Diphosphate | cytosol | 2.7.7.41 | ERR1204056.contigs.RAST.CDS.3816 or ERR1204056.contigs.RAST.CDS.4486 | -
PGSAI14: isotetradecanoyl-CDPdiacylglycerolsn-glycerol-3-phosphate 3-phosphatidyltransferase | CDP-1,2-diisotetradecanoylglycerol (12-methyl-tridecanoyl, iso-C14) + Glycerol 3-phosphate -> CMP + H+ + Phosphatidylglycerophosphate (12-methyltridecanoyl, iso-C14) | cytosol | 2.7.8.5 | ERR1204056.contigs.RAST.CDS.3817 | -
PSSAI14: isotetradecanoyl-CDPdiacylglycerol-serine O-phosphatidyltransferase | CDP-1,2-diisotetradecanoylglycerol (12-methyl-tridecanoyl, iso-C14) + L-serine -> CMP + H+ + Phosphatidylserine (12-methyl-tridecanoyl, iso-C14) | cytosol | 2.7.8.8 | ERR1204056.contigs.RAST.CDS.4418 | -
PSDI14: isotetradecanoyl-phosphatidylserine decarboxylase | H+ + Phosphatidylserine (12-methyl-tridecanoyl, iso-C14) -> CO2 + Phosphatidylethanolamine (12-methyl-tridecanoyl, iso-C14) | cytosol | 4.1.1.65 | ERR1204056.contigs.RAST.CDS.4419 | -
ACOAAGPATI15: isopentadecanoyl-1-acylglycerol-3-phosphate O-acyltransferase | 1-isopentadecanoyl-sn-glycerol 3-phosphate (13-methyl-tetradecanoyl, iso-C15) + fa3coa,Iso-C15:0 CoA Isopentadecanoyl-CoA -> CoA + H+ + 1,2-diisopentadecanoyl-sn-glycerol 3-phosphate (13-methyl-tetradecanoyl, iso-C15) | cytosol | 2.3.1.51 | ERR1204056.contigs.RAST.CDS.2137 or ERR1204056.contigs.RAST.CDS.3815 | -
DASYNI15: isopentadecanoyl-phosphatidate cytidylyltransferase | CTP + H+ + 1,2-diisopentadecanoyl-sn-glycerol 3-phosphate (13-methyl-tetradecanoyl, iso-C15) -> CDP-1,2-diisopentadecanoylglycerol (13-methyl-tetradecanoyl, iso-C15) + Diphosphate | cytosol | 2.7.7.41 | ERR1204056.contigs.RAST.CDS.3816 or ERR1204056.contigs.RAST.CDS.4486 | -
PGSAI15: isopentadecanoyl-CDPdiacylglycerolsn-glycerol-3-phosphate 3-phosphatidyltransferase | CDP-1,2-diisopentadecanoylglycerol (13-methyl-tetradecanoyl, iso-C15) + Glycerol 3-phosphate -> CMP + H+ + Phosphatidylglycerophosphate (13-methyltetradecanoyl, iso-C15) | cytosol | 2.7.8.5 | ERR1204056.contigs.RAST.CDS.3817 | -
PSSAI15: isopentadecanoyl-CDPdiacylglycerol-serine O-phosphatidyltransferase | CDP-1,2-diisopentadecanoylglycerol (13-methyl-tetradecanoyl, iso-C15) + L-serine -> CMP + H+ + Phosphatidylserine (13-methyl-tetradecanoyl, iso-C15) | cytosol | 2.7.8.8 | ERR1204056.contigs.RAST.CDS.4418 | -
PSDI15: isopentadecanoyl-phosphatidylserine decarboxylase | H+ + Phosphatidylserine (13-methyl-tetradecanoyl, iso-C15) -> CO2 + Phosphatidylethanolamine (13-methyl-tetradecanoyl, iso-C15) | cytosol | 4.1.1.65 | ERR1204056.contigs.RAST.CDS.4419 | -
ACOAAGPATI17: isoheptadecanoyl-1-acylglycerol-3-phosphate O-acyltransferase | 1-isoheptadecanoyl-sn-glycerol 3-phosphate (15-methyl-hexadecanoyl, iso-C17) + fa11coa, Iso-C17:0 CoA Isoheptadecanoyl-CoA -> CoA + 1,2-diisoheptadecanoyl-sn-glycerol 3-phosphate (15-methyl-hexadecanoyl, iso-C17) | cytosol | 2.3.1.51 | ERR1204056.contigs.RAST.CDS.2137 or ERR1204056.contigs.RAST.CDS.3815 | -
DASYNI17: isoheptadecanoyl-phosphatidate cytidylyltransferase | CTP + H+ + 1,2-diisoheptadecanoyl-sn-glycerol 3-phosphate (15-methyl-hexadecanoyl, iso-C17) -> CDP-1,2-diisoheptadecanoylglycerol (15-methyl-hexadecanoyl, iso-C17) + Diphosphate | cytosol | 2.7.7.41 | ERR1204056.contigs.RAST.CDS.4486 or ERR1204056.contigs.RAST.CDS.3816 | -
PGSAI17: isoheptadecanoyl-CDPdiacylglycerolsn-glycerol-3-phosphate 3-phosphatidyltransferase | CDP-1,2-diisoheptadecanoylglycerol (15-methyl-hexadecanoyl, iso-C17) + Glycerol 3-phosphate -> CMP + H+ + Phosphatidylglycerophosphate (15-methyl-hexadecanoyl, iso-C17) | cytosol | 2.7.8.5 | ERR1204056.contigs.RAST.CDS.3817 | -
PGPPI17: isoheptadecanoyl-Phosphatidylglycerophosphate phosphohydrolase | H2O + Phosphatidylglycerophosphate (15-methyl-hexadecanoyl, iso-C17) -> Phosphatidylglycerol (15-methyl-hexadecanoyl, iso-C17) + phosphate | cytosol | 3.1.3.27 | - | -
PSSAI17: isoheptadecanoyl-CDPdiacylglycerol-serine O-phosphatidyltransferase | CDP-1,2-diisoheptadecanoylglycerol (15-methyl-hexadecanoyl, iso-C17) + L-serine -> CMP + H+ + Phosphatidylserine (15-methyl-hexadecanoyl, iso-C17) | cytosol | 2.7.8.8 | ERR1204056.contigs.RAST.CDS.4418 | -
PSDI17: isoheptadecanoyl-phosphatidylserine decarboxylase | H+ + Phosphatidylserine (15-methyl-hexadecanoyl, iso-C17) -> CO2 + Phosphatidylethanolamine (15-methyl-hexadecanoyl, iso-C17) | cytosol | 4.1.1.65 | ERR1204056.contigs.RAST.CDS.4419 | -
G3PATI17: isoheptadecanoyl-glycerol-3-phosphate O-acyltransferase | Glycerol 3-phosphate + fa11coa, Iso-C17:0 CoA Isoheptadecanoyl-CoA -> 1-isoheptadecanoyl-sn-glycerol 3-phosphate (15-methyl-hexadecanoyl, iso-C17) + CoA | cytosol | 2.3.1.15 | - | -
ACOAAGPATI16: isohexadecanoyl-1-acylglycerol-3-phosphate O-acyltransferase | 1-isohexadecanoyl-sn-glycerol 3-phosphate (14-methyl-pentadecanoyl, iso-C16) + fa6coa,Iso-C16:0 CoA Isohexadecanoyl-CoA -> CoA + H+ + 1,2-diisohexadecanoyl-sn-glycerol 3-phosphate (14-methyl-pentadecanoyl, iso-C16) | cytosol | 2.3.1.51 | ERR1204056.contigs.RAST.CDS.2137 or ERR1204056.contigs.RAST.CDS.3815 | -
DASYNI16: isohexadecanoyl-phosphatidate cytidylyltransferase | CTP + H+ + 1,2-diisohexadecanoyl-sn-glycerol 3-phosphate (14-methyl-pentadecanoyl, iso-C16) -> CDP-1,2-diisohexadecanoylglycerol (14-methyl-pentadecanoyl, iso-C16) + Diphosphate | cytosol | 2.7.7.41 | ERR1204056.contigs.RAST.CDS.4486 or ERR1204056.contigs.RAST.CDS.3816 | -
PGSAI16: isohexadecanoyl-CDPdiacylglycerolsn-glycerol-3-phosphate 3-phosphatidyltransferase | CDP-1,2-diisohexadecanoylglycerol (14-methyl-pentadecanoyl, iso-C16) + Glycerol 3-phosphate -> CMP + H+ + Phosphatidylglycerophosphate (14-methylpentadecanoyl, iso-C16) | cytosol | 2.7.8.5 | ERR1204056.contigs.RAST.CDS.3817 | -
PSSAI16: isohexadecanoyl-CDPdiacylglycerol-serine O-phosphatidyltransferase | CDP-1,2-diisohexadecanoylglycerol (14-methyl-pentadecanoyl, iso-C16) + L-serine -> CMP + H+ + Phosphatidylserine (14-methyl-pentadecanoyl, iso-C16) | cytosol | 2.7.8.8 | ERR1204056.contigs.RAST.CDS.4418 | -
PSDI16: isohexadecanoyl-phosphatidylserine decarboxylase | H+ + Phosphatidylserine (14-methyl-pentadecanoyl, iso-C16) -> CO2 + Phosphatidylethanolamine (14-methyl-pentadecanoyl, iso-C16) | cytosol | 4.1.1.65 | ERR1204056.contigs.RAST.CDS.4419 | -
ACOAAGPATAI15: anteisopentadecanoyl-1-acylglycerol-3-phosphate O-acyltransferase | 1-anteisopentadecanoyl-sn-glycerol 3-phosphate (12-methyl-tetradecanoyl, anteiso-C15) + fa4coa,Anteiso-C15:0 CoA Anteisopentadecanoyl-CoA -> CoA + H+ + 1,2-dianteisopentadecanoyl-sn-glycerol 3-phosphate (12-methyl-tetradecanoyl, anteiso-C15) | cytosol | 2.3.1.51 | ERR1204056.contigs.RAST.CDS.3815 or ERR1204056.contigs.RAST.CDS.2137 | -
DASYNAI15: anteisopentadecanoyl-phosphatidate cytidylyltransferase | CTP + H+ + 1,2-dianteisopentadecanoyl-sn-glycerol 3-phosphate (12-methyl-tetradecanoyl, anteiso-C15) -> CDP-1,2-dianteisopentadecanoylglycerol (12-methyl-tetradecanoyl, anteiso-C15) + Diphosphate | cytosol | 2.7.7.41 | ERR1204056.contigs.RAST.CDS.4486 or ERR1204056.contigs.RAST.CDS.3816 | -
PGSAAI15: anteisopentadecanoyl-CDPdiacylglycerolsn-glycerol-3-phosphate 3-phosphatidyltransferase | CDP-1,2-dianteisopentadecanoylglycerol (12-methyl-tetradecanoyl, anteiso-C15) + Glycerol 3-phosphate -> CMP + H+ + Phosphatidylglycerophosphate (12-methyl-tetradecanoyl, anteiso-C15) | cytosol | 2.7.8.5 | ERR1204056.contigs.RAST.CDS.3817 | -
PSSAAI15: anteisopentadecanoyl-CDPdiacylglycerol-serine O-phosphatidyltransferase | CDP-1,2-dianteisopentadecanoylglycerol (12-methyl-tetradecanoyl, anteiso-C15) + L-serine -> CMP + H+ + Phosphatidylserine (12-methyl-tetradecanoyl, anteiso-C15) | cytosol | 2.7.8.8 | ERR1204056.contigs.RAST.CDS.4418 | -
PSDAI15: anteisopentadecanoyl-phosphatidylserine decarboxylase | H+ + Phosphatidylserine (12-methyl-tetradecanoyl, anteiso-C15) -> CO2 + Phosphatidylethanolamine (12-methyl-tetradecanoyl, anteiso-C15) | cytosol | 4.1.1.65 | ERR1204056.contigs.RAST.CDS.4419 | -
ACOAAGPATAI17: anteisoheptadecanoyl-1-acylglycerol-3-phosphate O-acyltransferase | 1-anteisoheptadecanoyl-sn-glycerol 3-phosphate (14-methyl-hexadecanoyl, anteiso-C17) + fa12coa,Anteiso-C17:0 CoA Anteisoheptadecanoyl-CoA -> CoA + 1,2-dianteisoheptadecanoyl-sn-glycerol 3-phosphate (14-methyl-hexadecanoyl, anteiso-C17) | cytosol | 2.3.1.51 | ERR1204056.contigs.RAST.CDS.3815 or ERR1204056.contigs.RAST.CDS.2137 | -
DASYNAI17: anteisoheptadecanoyl-phosphatidate cytidylyltransferase | CTP + H+ + 1,2-dianteisoheptadecanoyl-sn-glycerol 3-phosphate (14-methyl-hexadecanoyl, anteiso-C17) -> CDP-1,2-dianteisoheptadecanoylglycerol (14-methyl-hexadecanoyl, anteiso-C17) + Diphosphate | cytosol | 2.7.7.41 | ERR1204056.contigs.RAST.CDS.3816 or ERR1204056.contigs.RAST.CDS.4486 | -
PGSAAI17: anteisoheptadecanoyl-CDPdiacylglycerolsn-glycerol-3-phosphate 3-phosphatidyltransferase | CDP-1,2-dianteisoheptadecanoylglycerol (14-methyl-hexadecanoyl, anteiso-C17) + Glycerol 3-phosphate -> CMP + H+ + Phosphatidylglycerophosphate (14-methyl-hexadecanoyl, anteiso-C17) | cytosol | 2.7.8.5 | ERR1204056.contigs.RAST.CDS.3817 | -
PGPPAI17: anteisoheptadecanoyl-Phosphatidylglycerophosphate phosphohydrolase | H2O + Phosphatidylglycerophosphate (14-methyl-hexadecanoyl, anteiso-C17) -> Phosphatidylglycerol (14-methyl-hexadecanoyl, anteiso-C17) + phosphate | cytosol | 3.1.3.27 | - | -
PSSAAI17: anteisoheptadecanoyl-CDPdiacylglycerol-serine O-phosphatidyltransferase | CDP-1,2-dianteisoheptadecanoylglycerol (14-methyl-hexadecanoyl, anteiso-C17) + L-serine -> CMP + H+ + Phosphatidylserine (14-methyl-hexadecanoyl, anteiso-C17) | cytosol | 2.7.8.8 | ERR1204056.contigs.RAST.CDS.4418 | -
PSDAI17: anteisoheptadecanoyl-phosphatidylserine decarboxylase | H+ + Phosphatidylserine (14-methyl-hexadecanoyl, anteiso-C17) -> CO2 + Phosphatidylethanolamine (14-methyl-hexadecanoyl, anteiso-C17) | cytosol | 4.1.1.65 | ERR1204056.contigs.RAST.CDS.4419 | -
G3PATAI17: anteisoheptadecanoyl-glycerol-3-phosphate O-acyltransferase | fa12coa,Anteiso-C17:0 CoA Anteisoheptadecanoyl-CoA + Glycerol 3-phosphate -> 1-anteisoheptadecanoyl-sn-glycerol 3-phosphate (14-methyl-hexadecanoyl, anteiso-C17) + CoA | cytosol | 2.3.1.15 | - | -
DASYN120: CDP-diacylglycerol synthetase (n-C12:0) | CTP + H+ + 1,2-didodecanoyl-sn-glycerol 3-phosphate -> CDP-1,2-didodecanoylglycerol + Diphosphate | cytosol | 2.7.7.41 | ERR1204056.contigs.RAST.CDS.3816 or ERR1204056.contigs.RAST.CDS.4486 | -
PGSA120: Phosphatidylglycerol synthase (n-C12:0) | CDP-1,2-didodecanoylglycerol + Glycerol 3-phosphate -> CMP + H+ + Phosphatidylglycerophosphate (didodecanoyl, n-C12:0) | cytosol | 2.7.8.5 | ERR1204056.contigs.RAST.CDS.3817 | -
PSSA120: Phosphatidylserine syntase (n-C12:0) | CDP-1,2-didodecanoylglycerol + L-serine -> CMP + H+ + phosphatidylserine (didodecanoyl, n-C12:0) | cytosol | 2.7.8.8 | ERR1204056.contigs.RAST.CDS.4418 | -
PSD120: Phosphatidylserine decarboxylase (n-C12:0) | H+ + phosphatidylserine (didodecanoyl, n-C12:0) -> CO2 + phosphatidylethanolamine (didodecanoyl, n-C12:0) | cytosol | 4.1.1.65 | ERR1204056.contigs.RAST.CDS.4419 | -
AGPAT140: 1-tetradecanoyl-sn-glycerol 3-phosphate O-acyltransferase (n-C14:0) | 1-tetradecanoyl-sn-glycerol 3-phosphate + Myristoyl-ACP (n-C14:0ACP) -> acyl carrier protein + 1,2-ditetradecanoyl-sn-glycerol 3-phosphate | cytosol | 2.3.1.51 | ERR1204056.contigs.RAST.CDS.2137 or ERR1204056.contigs.RAST.CDS.3815 | -
AGPAT141: 1-tetradec-7-enoyl-sn-glycerol 3-phosphate O-acyltransferase (n-C14:1) | 1-tetradec-7-enoyl-sn-glycerol 3-phosphate + cis-tetradec-7-enoyl-[acyl-carrier protein] (n-C14:1) -> acyl carrier protein + 1,2-ditetradec-7-enoyl-sn-glycerol 3-phosphate | cytosol | 2.3.1.51 | ERR1204056.contigs.RAST.CDS.2137 or ERR1204056.contigs.RAST.CDS.3815 | -
DASYN141: CDP-diacylglycerol synthetase (n-C14:1) | CTP + H+ + 1,2-ditetradec-7-enoyl-sn-glycerol 3-phosphate -> CDP-1,2-ditetradec-7-enoylglycerol + Diphosphate | cytosol | 2.7.7.41 | ERR1204056.contigs.RAST.CDS.3816 or ERR1204056.contigs.RAST.CDS.4486 | -
PGSA141: Phosphatidylglycerol synthase (n-C14:1) | CDP-1,2-ditetradec-7-enoylglycerol + Glycerol 3-phosphate -> CMP + H+ + Phosphatidylglycerophosphate (ditetradec-7-enoyl, n-C14:1) | cytosol | 2.7.8.5 | ERR1204056.contigs.RAST.CDS.3817 | -
PSSA141: Phosphatidylserine syntase (n-C14:1) | CDP-1,2-ditetradec-7-enoylglycerol + L-serine -> CMP + H+ + phosphatidylserine (ditetradec-7-enoyl, n-C14:1) | cytosol | 2.7.8.8 | ERR1204056.contigs.RAST.CDS.4418 | -
PSD141: Phosphatidylserine decarboxylase (n-C14:1) | H+ + phosphatidylserine (ditetradec-7-enoyl, n-C14:1) -> CO2 + phosphatidylethanolamine (ditetradec-7-enoyl, n-C14:1) | cytosol | 4.1.1.65 | ERR1204056.contigs.RAST.CDS.4419 | -
AGPAT160: 1-hexadecanoyl-sn-glycerol 3-phosphate O-acyltransferase (n-C16:0) | 1-hexadecanoyl-sn-glycerol 3-phosphate + Palmitoyl-ACP (n-C16:0ACP) -> acyl carrier protein + 1,2-dihexadecanoyl-sn-glycerol 3-phosphate | cytosol | 2.3.1.51 | ERR1204056.contigs.RAST.CDS.2137 or ERR1204056.contigs.RAST.CDS.3815 | -
AGPAT161: 1-hexadec-7-enoyl-sn-glycerol 3-phosphate O-acyltransferase (n-C16:1) | 1-hexadec-9-enoyl-sn-glycerol 3-phosphate + cis-hexadec-9-enoyl-[acyl-carrier protein] (n-C16:1) -> acyl carrier protein + 1,2-dihexadec-9-enoyl-sn-glycerol 3-phosphate | cytosol | 2.3.1.51 | ERR1204056.contigs.RAST.CDS.3815 or ERR1204056.contigs.RAST.CDS.2137 | -
DASYN161: CDP-diacylglycerol synthetase (n-C16:1) | CTP + H+ + 1,2-dihexadec-9-enoyl-sn-glycerol 3-phosphate -> CDP-1,2-dihexadec-9-enoylglycerol + Diphosphate | cytosol | 2.7.7.41 | ERR1204056.contigs.RAST.CDS.3816 or ERR1204056.contigs.RAST.CDS.4486 | -
PGSA161: Phosphatidylglycerol synthase (n-C16:1) | CDP-1,2-dihexadec-9-enoylglycerol + Glycerol 3-phosphate -> CMP + H+ + Phosphatidylglycerophosphate (dihexadec-9-enoyl, n-C16:1) | cytosol | 2.7.8.5 | ERR1204056.contigs.RAST.CDS.3817 | -
PSSA161: Phosphatidylserine syntase (n-C16:1) | CDP-1,2-dihexadec-9-enoylglycerol + L-serine -> CMP + H+ + phosphatidylserine (dihexadec-9-enoyl, n-C16:1) | cytosol | 2.7.8.8 | ERR1204056.contigs.RAST.CDS.4418 | -
PSD161: Phosphatidylserine decarboxylase (n-C16:1) | H+ + phosphatidylserine (dihexadec-9-enoyl, n-C16:1) -> CO2 + phosphatidylethanolamine (dihexadec-9enoyl, n-C16:1) | cytosol | 4.1.1.65 | ERR1204056.contigs.RAST.CDS.4419 | -
AGPAT181: 1-octadec-7-enoyl-sn-glycerol 3-phosphate O-acyltransferase (n-C18:1) | 1-octadec-11-enoyl-sn-glycerol 3-phosphate + cis-octadec-11-enoyl-[acyl-carrier protein] (n-C18:1) -> acyl carrier protein + 1,2-dioctadec-11-enoyl-sn-glycerol 3-phosphate | cytosol | 2.3.1.51 | ERR1204056.contigs.RAST.CDS.3815 or ERR1204056.contigs.RAST.CDS.2137 | -
DASYN181: CDP-diacylglycerol synthetase (n-C18:1) | CTP + H+ + 1,2-dioctadec-11-enoyl-sn-glycerol 3-phosphate -> CDP-1,2-dioctadec-11-enoylglycerol + Diphosphate | cytosol | 2.7.7.41 | ERR1204056.contigs.RAST.CDS.4486 or ERR1204056.contigs.RAST.CDS.3816 | -
PGSA181: Phosphatidylglycerol synthase (n-C18:1) | CDP-1,2-dioctadec-11-enoylglycerol + Glycerol 3-phosphate -> CMP + H+ + Phosphatidylglycerophosphate (dioctadec-11-enoyl, n-C18:1) | cytosol | 2.7.8.5 | ERR1204056.contigs.RAST.CDS.3817 | -
PSSA181: Phosphatidylserine syntase (n-C18:1) | CDP-1,2-dioctadec-11-enoylglycerol + L-serine -> CMP + H+ + phosphatidylserine (dioctadec-11-enoyl, n-C18:1) | cytosol | 2.7.8.8 | ERR1204056.contigs.RAST.CDS.4418 | -
PSD181: Phosphatidylserine decarboxylase (n-C18:1) | H+ + phosphatidylserine (dioctadec-11-enoyl, n-C18:1) -> CO2 + phosphatidylethanolamine (dioctadec-11-enoyl, n-C18:1) | cytosol | 4.1.1.65 | ERR1204056.contigs.RAST.CDS.4419 | -
DAGK120: diacylglycerol kinase (n-C12:0) | 1,2-Diacyl-sn-glycerol (didodecanoyl, n-C12:0) + ATP -> ADP + H+ + 1,2-didodecanoyl-sn-glycerol 3-phosphate | cytosol | 2.7.1.107 | ERR1204056.contigs.RAST.CDS.3393 | -
DAGK140: diacylglycerol kinase (n-C14:0) | 1,2-Diacyl-sn-glycerol (ditetradecanoyl, n-C14:0) + ATP -> ADP + H+ + 1,2-ditetradecanoyl-sn-glycerol 3-phosphate | cytosol | 2.7.1.107 | ERR1204056.contigs.RAST.CDS.3393 | -
DAGK141: diacylglycerol kinase (n-C14:1) | 1,2-Diacyl-sn-glycerol (ditetradec-7-enoyl, n-C14:1) + ATP -> ADP + H+ + 1,2-ditetradec-7-enoyl-sn-glycerol 3-phosphate | cytosol | 2.7.1.107 | ERR1204056.contigs.RAST.CDS.3393 | -
DAGK160: diacylglycerol kinase (n-C16:0) | 1,2-Diacyl-sn-glycerol (dihexadecanoyl, n-C16:0) + ATP -> ADP + H+ + 1,2-dihexadecanoyl-sn-glycerol 3-phosphate | cytosol | 2.7.1.107 | ERR1204056.contigs.RAST.CDS.3393 | -
DAGK161: diacylglycerol kinase (n-C16:1) | 1,2-Diacyl-sn-glycerol (dihexadec-9-enoyl, n-C16:1) + ATP -> ADP + H+ + 1,2-dihexadec-9-enoyl-sn-glycerol 3-phosphate | cytosol | 2.7.1.107 | ERR1204056.contigs.RAST.CDS.3393 | -
DAGK180: diacylglycerol kinase (n-C18:0) | 1,2-Diacyl-sn-glycerol (dioctadecanoyl, n-C18:0) + ATP -> ADP + H+ + 1,2-dioctadecanoyl-sn-glycerol 3-phosphate | cytosol | 2.7.1.107 | ERR1204056.contigs.RAST.CDS.3393 | -
DAGK181: diacylglycerol kinase (n-C18:1) | 1,2-Diacyl-sn-glycerol (dioctadec-11-enoyl, n-C18:1) + ATP -> ADP + H+ + 1,2-dioctadec-11-enoyl-sn-glycerol 3-phosphate | cytosol | 2.7.1.107 | ERR1204056.contigs.RAST.CDS.3393 | -
GPDDA1: Glycerophosphodiester Phosphodiesterase (Glycerophosphocholine) | sn-Glycero-3-phosphocholine + H2O -> Choline + Glycerol 3-phosphate + H+ | cytosol | 3.1.4.2, 3.1.4.46 | ERR1204056.contigs.RAST.CDS.1951 or ERR1204056.contigs.RAST.CDS.679 | -
G3PAT180: glycerol-3-phosphate acyltransferase (C18:0) | Glycerol 3-phosphate + Octadecanoyl-ACP (n-C18:0ACP) -> 1-octadecanoyl-sn-glycerol 3-phosphate + acyl carrier protein | cytosol | 2.3.1.15 | - | -
AGPAT180: 1-octadecanoyl-sn-glycerol 3-phosphate O-acyltransferase (n-C18:0) | 1-octadecanoyl-sn-glycerol 3-phosphate + Octadecanoyl-ACP (n-C18:0ACP) -> acyl carrier protein + 1,2-dioctadecanoyl-sn-glycerol 3-phosphate | cytosol | 2.3.1.51 | ERR1204056.contigs.RAST.CDS.2137 or ERR1204056.contigs.RAST.CDS.3815 | -
G3PCT: glycerol-3-phosphate cytidylyltransferase | CTP + Glycerol 3-phosphate + H+ -> CDPglycerol + Diphosphate | cytosol | 2.7.7.39 | ERR1204056.contigs.RAST.CDS.126 | -
G3PD1: Glycerol-3-Phosphate Dehydrogenase (NAD) | Glycerol 3-phosphate + NAD+ <-> Dihydroxyacetone phosphate + H+ + NADH | cytosol | 1.1.1.94 | ERR1204056.contigs.RAST.CDS.4034 | -
ALKP: Alkaline Phosphatase | Dihydroxyacetone phosphate + H2O -> glycerone + phosphate | cytosol | 3.1.3.1 | ERR1204056.contigs.RAST.CDS.4220 or ERR1204056.contigs.RAST.CDS.2736 | -
G3PD2: glycerol-3-phosphate dehydrogenase (NADP) | Glycerol 3-phosphate + NADP+ -> Dihydroxyacetone phosphate + H+ + NADPH | cytosol | 1.1.1.94 | ERR1204056.contigs.RAST.CDS.4034 | -
GPDDA2: Glycerophosphodiester phosphodiesterase (Glycerophosphoethanolamine) | sn-Glycero-3-phosphoethanolamine + H2O -> Ethanolamine + Glycerol 3-phosphate + H+ | cytosol | 3.1.4.46 | ERR1204056.contigs.RAST.CDS.1951 or ERR1204056.contigs.RAST.CDS.679 | -
GPDDA4: Glycerophosphodiester phosphodiesterase (Glycerophosphoglycerol) | Glycerophosphoglycerol + H2O -> Glycerol 3-phosphate + Glycerol + H+ | cytosol | 3.1.4.46 | ERR1204056.contigs.RAST.CDS.1951 or ERR1204056.contigs.RAST.CDS.679 | -
IAHDGK: anteisoheptadecanoyl-Diacylglycerol kinase | 1,2-Dianteisoheptadecanoyl-sn-glycerol + ATP -> ADP + H+ + 1,2-dianteisoheptadecanoyl-sn-glycerol 3-phosphate (14-methyl-hexadecanoyl, anteiso-C17) | cytosol | 2.7.1.107 | ERR1204056.contigs.RAST.CDS.3393 | -
IAPDGK: anteisopentadecanoyl-Diacylglycerol kinase | 1,2-Dianteisopentadecanoyl-sn-glycerol + ATP -> ADP + H+ + 1,2-dianteisopentadecanoyl-sn-glycerol 3-phosphate (12-methyl-tetradecanoyl, anteiso-C15) | cytosol | 2.7.1.107 | ERR1204056.contigs.RAST.CDS.3393 | -
IHDGK: isoheptadecanoyl-Diacylglycerol kinase | 1,2-Diisoheptadecanoyl-sn-glycerol + ATP -> ADP + H+ + 1,2-diisoheptadecanoyl-sn-glycerol 3-phosphate (15-methyl-hexadecanoyl, iso-C17) | cytosol | 2.7.1.107 | ERR1204056.contigs.RAST.CDS.3393 | -
IHXDGK: isohexadecanoyl-Diacylglycerol kinase | 1,2-Diisohexadecanoyl-sn-glycerol + ATP -> ADP + H+ + 1,2-diisohexadecanoyl-sn-glycerol 3-phosphate (14-methyl-pentadecanoyl, iso-C16) | cytosol | 2.7.1.107 | ERR1204056.contigs.RAST.CDS.3393 | -
IPDGK: isopentadecanoyl-Diacylglycerol kinase | 1,2-Diisopentadecanoyl-sn-glycerol + ATP -> ADP + H+ + 1,2-diisopentadecanoyl-sn-glycerol 3-phosphate (13-methyl-tetradecanoyl, iso-C15) | cytosol | 2.7.1.107 | ERR1204056.contigs.RAST.CDS.3393 | -
ITDGK: isotetradecanoyl-Diacylglycerol kinase | 1,2-Diisotetradecanoyl-sn-glycerol + ATP -> ADP + H+ + 1,2-diisotetradecanoyl-sn-glycerol 3-phosphate (12-methyl-tridecanoyl, iso-C14) | cytosol | 2.7.1.107 | ERR1204056.contigs.RAST.CDS.3393 | -

Genes: ERR1204056.contigs.RAST.CDS.3484, ERR1204056.contigs.RAST.CDS.3815, ERR1204056.contigs.RAST.CDS.2137, ERR1204056.contigs.RAST.CDS.4220, ERR1204056.contigs.RAST.CDS.2736, ERR1204056.contigs.RAST.CDS.3954, ERR1204056.contigs.RAST.CDS.4461, ERR1204056.contigs.RAST.CDS.3393, ERR1204056.contigs.RAST.CDS.3816, ERR1204056.contigs.RAST.CDS.4486, ERR1204056.contigs.RAST.CDS.126, ERR1204056.contigs.RAST.CDS.4034, ERR1204056.contigs.RAST.CDS.1951, ERR1204056.contigs.RAST.CDS.679, ERR1204056.contigs.RAST.CDS.3817, ERR1204056.contigs.RAST.CDS.4419, ERR1204056.contigs.RAST.CDS.4418